Teichoic acid biosynthesis - Leptotrichia mesophila
KEGG pathway lmes00552
Organism: Leptotrichia mesophila (Prokaryotes > Bacteria > Fusobacteriota > Leptotrichia)
The steps and any description are KEGG's general ones. This genome's genes are matched to them by orthology.
Only part of this genome's gene assignments is listed here.
Class: Metabolism > Glycan biosynthesis and metabolism

Reactions
* di-trans,poly-cis-Undecaprenyl diphosphate => di-trans,poly-cis-Undecaprenyl phosphate. di-trans,poly-cis-Undecaprenyl diphosphate + H2O <=> di-trans,poly-cis-Undecaprenyl phosphate + Orthophosphate (R05627, EC 3.6.1.27). Catalysed by undecaprenyl-diphosphatase: AB8B23_01765.
